Pathway: Pantothenate and CoA biosynthesis - Shigella sp. PAMC 28760
KEGG pathway shq00770
Organism: Shigella sp. PAMC 28760 (Prokaryotes > Bacteria > Enterobacteria > Shigella)
Genes are placed on KEGG's reference pathway by orthology. The organism may not use every step.
Class: Metabolism > Metabolism of cofactors and vitamins

[Pantothenate biosynthesis, valine/L-aspartate => pantothenate (module M00119, complete in this genome)]
Step 1: L-Valine <=> 3-Methyl-2-oxobutanoic acid. L-Valine + 2-Oxoglutarate <=> 3-Methyl-2-oxobutanoic acid + L-Glutamate (R01214, EC 2.6.1.42). Catalysed by branched-chain amino acid aminotransferase: A0259_00305.
Step 2: 3-Methyl-2-oxobutanoic acid => 2-Dehydropantoate. 5,10-Methylenetetrahydrofolate + 3-Methyl-2-oxobutanoic acid + H2O <=> Tetrahydrofolate + 2-Dehydropantoate (R01226, EC 2.1.2.11). Catalysed by 3-methyl-2-oxobutanoate hydroxymethyltransferase: panB (A0259_04505).
Step 3: 2-Dehydropantoate <=> (R)-Pantoate. (R)-Pantoate + NADP+ <=> 2-Dehydropantoate + NADPH + H+ (R02472, EC 1.1.1.169). Catalysed by 2-dehydropantoate 2-reductase: A0259_05770.
Step 4: New starting compound: L-Aspartate => beta-Alanine. L-Aspartate <=> beta-Alanine + CO2 (R00489, EC 4.1.1.11). Catalysed by aspartate 1-decarboxylase: A0259_04490.
Step 5: (R)-Pantoate + beta-Alanine => Pantothenate. ATP + (R)-Pantoate + beta-Alanine <=> AMP + Diphosphate + Pantothenate (R02473, EC 6.3.2.1). Catalysed by pantoate--beta-alanine ligase: panC (A0259_04500).

[Coenzyme A biosynthesis, pantothenate => CoA (module M00120, complete in this genome)]
Step 1: Pantothenate => D-4'-Phosphopantothenate. ATP + Pantothenate <=> ADP + D-4'-Phosphopantothenate (R03018, EC 2.7.1.33). Catalysed by type I pantothenate kinase: A0259_01455.
Step 2: D-4'-Phosphopantothenate => (R)-4'-Phosphopantothenoyl-L-cysteine. CTP + D-4'-Phosphopantothenate + L-Cysteine <=> CMP + Diphosphate + (R)-4'-Phosphopantothenoyl-L-cysteine (R04231, EC 6.3.2.5). Catalysed by phosphopantothenoylcysteine decarboxylase / phosphopantothenate---cysteine ligase: A0259_22060.
Step 3: (R)-4'-Phosphopantothenoyl-L-cysteine => Pantetheine 4'-phosphate. (R)-4'-Phosphopantothenoyl-L-cysteine <=> Pantetheine 4'-phosphate + CO2 (R03269, EC 4.1.1.36). Catalysed by phosphopantothenoylcysteine decarboxylase / phosphopantothenate---cysteine ligase: A0259_22060.
Step 4: Pantetheine 4'-phosphate <=> Dephospho-CoA. ATP + Pantetheine 4'-phosphate <=> Diphosphate + Dephospho-CoA (R03035, EC 2.7.7.3). Catalysed by pantetheine-phosphate adenylyltransferase: coaD (A0259_22035).
Step 5: Dephospho-CoA => CoA. ATP + Dephospho-CoA <=> ADP + CoA (R00130, EC 2.7.1.24). Catalysed by dephospho-CoA kinase: coaE (A0259_04350).

[Further reactions]
  Pantetheine 4'-phosphate <=> Dephospho-CoA. Dephospho-CoA + H2O <=> Pantetheine 4'-phosphate + AMP (R03036, EC 3.6.1.9). Catalysed by nucleoside triphosphate diphosphatase: mazG (A0259_17475).
  CoA + Apo-[acyl-carrier protein] => Acyl-carrier protein + Adenosine 3',5'-bisphosphate. CoA + Apo-[acyl-carrier protein] <=> Adenosine 3',5'-bisphosphate + Acyl-carrier protein (R01625, EC 2.7.8.7, 2.7.8.-). Catalysed by holo-[acyl-carrier protein] synthase: acpS (A0259_16560); 4'-phosphopantetheinyl transferase: A0259_21135.
  Acyl-carrier protein => Pantetheine 4'-phosphate + Apo-[acyl-carrier protein]. Acyl-carrier protein + H2O <=> Pantetheine 4'-phosphate + Apo-[acyl-carrier protein] (R01623, EC 3.1.4.14). Catalysed by acyl carrier protein phosphodiesterase: A0259_05660.
  Pyruvate => (S)-2-Acetolactate. (S)-2-Acetolactate + CO2 <=> 2 Pyruvate (R00226, EC 2.2.1.6). Catalysed by acetolactate synthase I/II/III large subunit: A0259_00295, A0259_04220, A0259_22330; acetolactate synthase I/III small subunit: ilvH (A0259_04225), A0259_22325; acetolactate synthase II small subunit: ilvM (A0259_00300).
  (S)-2-Acetolactate => (R)-2,3-Dihydroxy-3-methylbutanoate. (R)-2,3-Dihydroxy-3-methylbutanoate + NADP+ <=> (S)-2-Acetolactate + NADPH + H+ (R04439, EC 1.1.1.86). Catalysed by ketol-acid reductoisomerase: A0259_00325.
  (R)-2,3-Dihydroxy-3-methylbutanoate => 3-Methyl-2-oxobutanoic acid. (R)-2,3-Dihydroxy-3-methylbutanoate <=> 3-Methyl-2-oxobutanoic acid + H2O (R04441, EC 4.2.1.9). Catalysed by dihydroxy-acid dehydratase: A0259_00310.
  5,6-Dihydrouracil <=> Uracil. 5,6-Dihydrouracil + NAD+ <=> Uracil + NADH + H+ (R00977, EC 1.3.1.1). Catalysed by dihydropyrimidine dehydrogenase (NAD+) subunit PreT: A0259_14540; dihydropyrimidine dehydrogenase (NAD+) subunit PreA: A0259_14545.
  5,6-Dihydrouracil => 3-Ureidopropionate. 5,6-Dihydrouracil + H2O <=> 3-Ureidopropionate (R02269, EC 3.5.2.2). Catalysed by dihydropyrimidinase: A0259_17925.
  Pantetheine => Pantetheine 4'-phosphate. ATP + Pantetheine <=> ADP + Pantetheine 4'-phosphate (R02971, EC 2.7.1.33). Catalysed by type I pantothenate kinase: A0259_01455.
  N-((R)-Pantothenoyl)-L-cysteine => (R)-4'-Phosphopantothenoyl-L-cysteine. ATP + N-((R)-Pantothenoyl)-L-cysteine <=> ADP + (R)-4'-Phosphopantothenoyl-L-cysteine (R04391, EC 2.7.1.33). Catalysed by type I pantothenate kinase: A0259_01455.

[Modules complete in this genome]
  Valine/isoleucine biosynthesis, pyruvate => valine / 2-oxobutanoate => isoleucine (M00019)
  Pantothenate biosynthesis, valine/L-aspartate => pantothenate (M00119)
  Coenzyme A biosynthesis, pantothenate => CoA (M00120)
